MapMan bin: Cell wall organisation > callose
Species: Lotus japonicus
Database: MapMan bin assignment (MapMan store resource 543)
Identifier: 21.7
Parent bin: Cell wall organisation
Child terms with annotated genes: Cell wall organisation > callose > callose synthase (11); Cell wall organisation > callose > regulatory beta-1,3 glucanase (pdBG) (8); Cell wall organisation > callose > regulatory beta-1,3 glucanase (BG_ppap) (1)

Cell wall organisation > callose > callose synthase (11):
- lotjagi3g1v0126900
- lotjagi3g1v0147300
- lotjagi5g1v0362200
- lotjagi4g1v0409500
- lotjagi1g1v0319000
- lotjagi1g1v0554200
- lotjagi6g1v0167800
- lotjagi5g1v0362300
- lotjagi6g1v0332000
- lotjagi1g1v0231700
- lotjagi3g1v0453900

Cell wall organisation > callose > regulatory beta-1,3 glucanase (pdBG) (8):
- lotjagi4g1v0455300
- lotjagi6g1v0294000
- lotjagi6g1v0056200
- lotjagi2g1v0066700
- lotjagi4g1v0013500
- lotjagi4g1v0375400
- lotjagi1g1v0094500
- lotjagi6g1v0035800

Cell wall organisation > callose > regulatory beta-1,3 glucanase (BG_ppap) (1):
- lotjagi5g1v0201000
